# Thiamine metabolism - Pantoea anthophila
KEGG pathway pano00730
Organism: Pantoea anthophila (Prokaryotes > Bacteria > Enterobacteria > Pantoea)
The steps and any description are KEGG's general ones. This genome's genes are matched to them by orthology.
Only part of this genome's gene assignments is listed here.
Class: Metabolism > Metabolism of cofactors and vitamins

Thiamine salvage pathway, HMP/HET => TMP (module M00899, complete in this genome)
1. 5-(2-Hydroxyethyl)-4-methylthiazole => 4-Methyl-5-(2-phosphooxyethyl)thiazole. ATP + 5-(2-Hydroxyethyl)-4-methylthiazole <=> ADP + 4-Methyl-5-(2-phosphooxyethyl)thiazole (R04448, EC 2.7.1.50). Catalysed by hydroxyethylthiazole kinase: thiM (OJ965_08890).
2. New starting compound: 4-Amino-5-hydroxymethyl-2-methylpyrimidine => 4-Amino-2-methyl-5-(phosphooxymethyl)pyrimidine. ATP + 4-Amino-5-hydroxymethyl-2-methylpyrimidine <=> ADP + 4-Amino-2-methyl-5-(phosphooxymethyl)pyrimidine (R03471, EC 2.7.1.49). Catalysed by hydroxymethylpyrimidine/phosphomethylpyrimidine kinase: thiD (OJ965_08895).
3. 4-Amino-2-methyl-5-(phosphooxymethyl)pyrimidine => 4-Amino-5-hydroxymethyl-2-methylpyrimidine diphosphate. ATP + 4-Amino-2-methyl-5-(phosphooxymethyl)pyrimidine <=> ADP + 4-Amino-5-hydroxymethyl-2-methylpyrimidine diphosphate (R04509, EC 2.7.4.7). Catalysed by hydroxymethylpyrimidine/phosphomethylpyrimidine kinase: thiD.
4. 4-Amino-5-hydroxymethyl-2-methylpyrimidine diphosphate + 4-Methyl-5-(2-phosphooxyethyl)thiazole => Thiamin monophosphate. 4-Amino-5-hydroxymethyl-2-methylpyrimidine diphosphate + 4-Methyl-5-(2-phosphooxyethyl)thiazole <=> Diphosphate + Thiamin monophosphate (R03223, EC 2.5.1.3). Catalysed by thiamine-phosphate pyrophosphorylase: thiE (OJ965_19765).

Thiamine biosynthesis, prokaryotes, AIR (+ DXP/glycine) => TMP/TPP (module M00895, partly present)
1. Sulfur-carrier protein => Adenylyl-[sulfur-carrier protein]. Reaction R07459.
2. Adenylyl-[sulfur-carrier protein] => Thiocarboxy-[sulfur-carrier protein]. [Enzyme]-S-sulfanylcysteine + Adenylyl-[sulfur-carrier protein] + Reduced acceptor <=> AMP + Thiocarboxy-[sulfur-carrier protein] + [Enzyme]-cysteine + Acceptor (R07461, EC 2.8.1.4). Catalysed by tRNA uracil 4-sulfurtransferase: thiI (OJ965_16510).
3. New starting compound: Glycine => Iminoglycine. Glycine + Oxygen <=> Iminoglycine + Hydrogen peroxide (R07463, EC 1.4.3.19). Catalysed by glycine oxidase: OJ965_01990.
4. 1-Deoxy-D-xylulose 5-phosphate + Iminoglycine + Thiocarboxy-[sulfur-carrier protein] => 2-[(2R,5Z)-2-Carboxy-4-methylthiazol-5(2H)-ylidene]ethyl phosphate. 1-Deoxy-D-xylulose 5-phosphate + Iminoglycine + Thiocarboxy-[sulfur-carrier protein] <=> 2-[(2R,5Z)-2-Carboxy-4-methylthiazol-5(2H)-ylidene]ethyl phosphate + Sulfur-carrier protein + 2 H2O (R10247, EC 2.8.1.10). Catalysed by thiazole synthase: OJ965_01980.
5. 2-[(2R,5Z)-2-Carboxy-4-methylthiazol-5(2H)-ylidene]ethyl phosphate => 2-(2-Carboxy-4-methylthiazol-5-yl)ethyl phosphate. Reaction R09977.
6. New starting compound: Aminoimidazole ribotide => 4-Amino-2-methyl-5-(phosphooxymethyl)pyrimidine. Aminoimidazole ribotide + S-Adenosyl-L-methionine <=> 4-Amino-2-methyl-5-(phosphooxymethyl)pyrimidine + 5'-Deoxyadenosine + L-Methionine + Formate + CO (R03472, EC 4.1.99.17). Catalysed by phosphomethylpyrimidine synthase: thiC (OJ965_19760).
7. 4-Amino-2-methyl-5-(phosphooxymethyl)pyrimidine => 4-Amino-5-hydroxymethyl-2-methylpyrimidine diphosphate. Reaction R04509 (thiD), as in step 3 of module M00899.
8. 4-Amino-5-hydroxymethyl-2-methylpyrimidine diphosphate + 2-(2-Carboxy-4-methylthiazol-5-yl)ethyl phosphate => Thiamin monophosphate. 4-Amino-5-hydroxymethyl-2-methylpyrimidine diphosphate + 2-(2-Carboxy-4-methylthiazol-5-yl)ethyl phosphate <=> Thiamin monophosphate + Diphosphate + CO2 (R10712, EC 2.5.1.3). Catalysed by thiamine-phosphate pyrophosphorylase: thiE.
9. Thiamin monophosphate => Thiamin diphosphate. ATP + Thiamin monophosphate <=> ADP + Thiamin diphosphate (R00617, EC 2.7.4.16). Catalysed by thiamine-monophosphate kinase: thiL (OJ965_16540).

Further reactions
Thiamin monophosphate => Thiamine. Thiamin monophosphate + H2O <=> Thiamine + Orthophosphate (R02135, EC 3.1.3.100). Catalysed by ribosome biogenesis GTPase / thiamine phosphate phosphatase: rsgA (OJ965_05080).
Thiamin diphosphate => Thiamin monophosphate. Thiamin diphosphate + H2O <=> Thiamin monophosphate + Orthophosphate (R00615, EC 3.6.1.-). Catalysed by ribosome biogenesis GTPase / thiamine phosphate phosphatase: rsgA.
Thiamin diphosphate => Thiamin triphosphate. Thiamin diphosphate + ADP <=> Thiamin triphosphate + AMP (R11319, EC 2.7.4.3). Catalysed by adenylate kinase: adk (OJ965_16230).
Thiamine => 4-Amino-5-hydroxymethyl-2-methylpyrimidine + 5-(2-Hydroxyethyl)-4-methylthiazole. Thiamine + H2O <=> 4-Amino-5-hydroxymethyl-2-methylpyrimidine + 5-(2-Hydroxyethyl)-4-methylthiazole + H+ (R02133, EC 3.5.99.2). Catalysed by thiaminase (transcriptional activator TenA): tenA (OJ965_00675).
Thiamine => Thiamin monophosphate. ATP + Thiamine <=> ADP + Thiamin monophosphate (R02134, EC 2.7.1.89). Catalysed by thiamine kinase: thiK (OJ965_13825).
4-Amino-5-aminomethyl-2-methylpyrimidine => 4-Amino-5-hydroxymethyl-2-methylpyrimidine. 4-Amino-5-aminomethyl-2-methylpyrimidine + H2O <=> 4-Amino-5-hydroxymethyl-2-methylpyrimidine + Ammonia (R09993, EC 3.5.99.2). Catalysed by thiaminase (transcriptional activator TenA): tenA.
D-Glyceraldehyde 3-phosphate + Pyruvate => 1-Deoxy-D-xylulose 5-phosphate. Pyruvate + D-Glyceraldehyde 3-phosphate <=> 1-Deoxy-D-xylulose 5-phosphate + CO2 (R05636, EC 2.2.1.7). Catalysed by 1-deoxy-D-xylulose-5-phosphate synthase: dxs (OJ965_16525).
[Enzyme]-cysteine + L-Cysteine => [Enzyme]-S-sulfanylcysteine. [Enzyme]-cysteine + L-Cysteine <=> [Enzyme]-S-sulfanylcysteine + L-Alanine (R07460, EC 2.8.1.7). Catalysed by cysteine desulfurase: OJ965_07345.

Modules complete in this genome
Thiamine salvage pathway, HMP/HET => TMP (M00899)
